N(7)-methylguanine-tRNA biosynthesis in Sphingorhabdus pulchriflava

Class: tRNA modification. Proteins placed by automatic annotation (unreviewed entries).

Member: tRNA (guanine(46)-N(7))-methyltransferase (EC 2.1.1.33). Genes: trmB (DXH95_01025, A0A371BFA7)
  guanosine(46) in tRNA + S-adenosyl-L-methionine = N(7)-methylguanosine(46) in tRNA + S-adenosyl-L-homocysteine [RHEA:42708]
